Organism: Megasphaera micronuciformis F0359. Proteins placed by automatic annotation (unreviewed entries).

Sub-pathway: L-homoserine from L-aspartate
Step 1 of 3: aspartate kinase (EC 2.7.2.4). Genes: HMPREF9429_01248 (E2ZC76)
  L-aspartate + ATP = 4-phospho-L-aspartate + ADP [RHEA:23776]
Step 2 of 3: aspartate-semialdehyde dehydrogenase (EC 1.2.1.11). Genes: asd (HMPREF9429_01806, E2ZEA4)
  L-aspartate 4-semialdehyde + phosphate + NADP(+) = 4-phospho-L-aspartate + NADPH + H(+) [RHEA:24284]
Step 3 of 3: homoserine dehydrogenase (EC 1.1.1.3). Genes: HMPREF9429_01607 (E2ZDV0)
  L-homoserine + NADP(+) = L-aspartate 4-semialdehyde + NADPH + H(+) [RHEA:15761]

Sub-pathway: L-methionine from L-homocysteine (MetH route)
Step 1 of 1: methionine synthase (EC 2.1.1.13). Genes: HMPREF9429_01633 (E2ZDC4)
  (6S)-5-methyl-5,6,7,8-tetrahydrofolate + L-homocysteine = (6S)-5,6,7,8-tetrahydrofolate + L-methionine [RHEA:11172]

Pathway: L-methionine biosynthesis via de novo pathway (amino-acid biosynthesis) in Megasphaera micronuciformis F0359.
